Succinyl-CoA degradation in Fulvimonas soli

Class: Ketone metabolism. Proteins placed by automatic annotation (unreviewed entries).

Member: acetate CoA-transferase (EC 2.8.3.8). Genes: C7456_11062 (A0A316HWJ5)
  an acyl-CoA + acetate = a carboxylate + acetyl-CoA [RHEA:13381]
